Organism: Solanum lycopersicum
Source: MapMan bin assignment (PLAZA 5.0)

Genes assigned to this bin (1):
- LOC101244782 (bifunctional dethiobiotin synthetase/7,8-diamino-pelargonic acid aminotransferase, mitochondrial-like)

MapMan bin: Coenzyme metabolism > biotin biosynthesis > bifunctional diaminopelargonic acid (DAPA) aminotransferase and dethiobiotin synthetase
Identifier: 7.6.2
Parent bin: Coenzyme metabolism > biotin biosynthesis
